Purine nucleoside salvage in Lachnoanaerobaculum umeaense

Class: Purine metabolism. Proteins placed by automatic annotation (unreviewed entries).

Member: purine-nucleoside phosphorylase (EC 2.4.2.1). Genes: D4A81_07605 (A0A385Q2I5)
  a purine 2'-deoxy-D-ribonucleoside + phosphate = a purine nucleobase + 2-deoxy-alpha-D-ribose 1-phosphate [RHEA:36431]
